Tryptophan metabolism in Fusicatenibacter saccharivorans ERR1022400
Subsystem of AGORA2 Fusicatenibacter saccharivorans ERR1022400, a genome-scale metabolic model of Fusicatenibacter saccharivorans ERR1022400, version 2.01. It holds 8 reactions and 7 genes.

1. anthranilate synthase (ANS), EC 4.1.3.27
   chorismate + L-glutamine -> anthranilate + L-glutamate + H+ + Pyruvate  (cytosol)
   Genes: ERR1022400.contigs.RAST.CDS.750 and ERR1022400.contigs.RAST.CDS.749

2. anthranilate phosphoribosyltransferase (ANPRT), EC 2.4.2.18
   anthranilate + 5-Phospho-alpha-D-ribose 1-diphosphate -> Diphosphate + N-(5-Phospho-D-ribosyl)anthranilate  (cytosol)
   Genes: ERR1022400.contigs.RAST.CDS.748

3. phosphoribosylanthranilate isomerase (PRAI), EC 5.3.1.24
   N-(5-Phospho-D-ribosyl)anthranilate <-> 1-(2-Carboxyphenylamino)-1-deoxy-D-ribulose 5-phosphate  (cytosol)
   Genes: ERR1022400.contigs.RAST.CDS.746

4. indole-3-glycerol-phosphate synthase (IGPS), EC 4.1.1.48
   1-(2-Carboxyphenylamino)-1-deoxy-D-ribulose 5-phosphate + H+ -> C-(3-Indolyl)-glycerol 3-phosphate + CO2 + H2O  (cytosol)
   Genes: ERR1022400.contigs.RAST.CDS.747

5. tryptophan synthase (indoleglycerol phosphate) (TRPS1), EC 4.2.1.20
   C-(3-Indolyl)-glycerol 3-phosphate + L-serine -> Glyceraldehyde 3-phosphate + H2O + L-tryptophan  (cytosol)
   Genes: ERR1022400.contigs.RAST.CDS.744 and ERR1022400.contigs.RAST.CDS.745

6. (1S,2R)-1-C-(indol-3-yl)glycerol 3-phosphate (TRPS3r), EC 4.2.1.20
   C-(3-Indolyl)-glycerol 3-phosphate <-> Glyceraldehyde 3-phosphate + Indole  (cytosol)
   Genes: ERR1022400.contigs.RAST.CDS.744 and ERR1022400.contigs.RAST.CDS.745

7. tryptophan synthase (indole) (TRPS2), EC 4.2.1.122, 4.2.1.20
   Indole + L-serine -> H2O + L-tryptophan  (cytosol)
   Genes: ERR1022400.contigs.RAST.CDS.745 and ERR1022400.contigs.RAST.CDS.744

8. anthranilate synthase 2 (ANS2), EC 4.1.3.27
   chorismate + Ammonium -> anthranilate + H2O + H+ + Pyruvate  (cytosol)
   Genes: ERR1022400.contigs.RAST.CDS.750 and ERR1022400.contigs.RAST.CDS.749

Genes: ERR1022400.contigs.RAST.CDS.748, ERR1022400.contigs.RAST.CDS.750, ERR1022400.contigs.RAST.CDS.749, ERR1022400.contigs.RAST.CDS.747, ERR1022400.contigs.RAST.CDS.746, ERR1022400.contigs.RAST.CDS.744, ERR1022400.contigs.RAST.CDS.745